L-methionine biosynthesis via de novo pathway in Cellulomonas shaoxiangyii

Class: Amino-acid biosynthesis. Proteins placed by automatic annotation (unreviewed entries).

Sub-pathway: L-homocysteine from O-succinyl-L-homoserine
Step 1 of 1. Genes: metZ (E5225_02720, A0A4P7SHN2)
  O-succinyl-L-homoserine + hydrogen sulfide = L-homocysteine + succinate [RHEA:27826]

Sub-pathway: L-homoserine from L-aspartate
Step 1 of 3: aspartate kinase (EC 2.7.2.4). Genes: E5225_01760 (A0A4P7SFX0)
  L-aspartate + ATP = 4-phospho-L-aspartate + ADP [RHEA:23776]
Step 2 of 3: aspartate-semialdehyde dehydrogenase (EC 1.2.1.11). Genes: asd (E5225_01765, A0A4P7SEB2)
  L-aspartate 4-semialdehyde + phosphate + NADP(+) = 4-phospho-L-aspartate + NADPH + H(+) [RHEA:24284]
Step 3 of 3: homoserine dehydrogenase (EC 1.1.1.3). Genes: E5225_12735 (A0A4P7SLB8)
  L-homoserine + NAD(+) = L-aspartate 4-semialdehyde + NADH + H(+) [RHEA:15757]
  L-homoserine + NADP(+) = L-aspartate 4-semialdehyde + NADPH + H(+) [RHEA:15761]

Sub-pathway: L-methionine from L-homocysteine (MetE route)
Step 1 of 1: 5-methyltetrahydropteroyltriglutamate--homocysteine S-methyltransferase (EC 2.1.1.14). Genes: metE (E5225_00465, A0A4P7SIH9)
  5-methyltetrahydropteroyltri-L-glutamate + L-homocysteine = tetrahydropteroyltri-L-glutamate + L-methionine [RHEA:21196]

Sub-pathway: O-acetyl-L-homoserine from L-homoserine
Step 1 of 1: homoserine O-acetyltransferase (EC 2.3.1.31). Genes: metXA (E5225_14755, A0A4P7SRQ0)
  L-homoserine + acetyl-CoA = O-acetyl-L-homoserine + CoA [RHEA:13701]
